One subsystem of AGORA2 Mycoplasma hyopneumoniae 168 L, a genome-scale metabolic model of Mycoplasma hyopneumoniae 168 L, version 2.01: 9 reactions and 15 genes.
Reactions are grouped by the subsystem they have in other AGORA2 strains.

- alpha-D-Ribose 1-phosphate ⇌ alpha-D-Ribose 5-phosphate in the cytoplasm. Phosphopentomutase (EC 5.4.2.-, 5.4.2.2, 5.4.2.7), encoded by MHP168L_RS00770 or MHP168L_RS00765 or WP_016340191.1. MetaNetX MNXR103115.
- ATP + alpha-D-Ribose 5-phosphate ⇌ AMP + proton + 5-Phospho-alpha-D-ribose 1-diphosphate in the cytoplasm. Phosphoribosylpyrophosphate Synthetase (EC 2.7.6.1), encoded by WP_014580023.1 or MHP168L_RS03480. MetaNetX MNXR103215.
- alpha-D-Ribose 5-phosphate + D-xylulose 5-phosphate(2-) ⇌ Glyceraldehyde 3-phosphate + Sedoheptulose 7-phosphate in the cytoplasm. Transketolase (EC 2.2.1.1), encoded by 1116211.4.498_42.peg. MetaNetX MNXR104868.
- 2-deoxy-D-ribose 5-phosphate(2-) ⇌ Acetaldehyde + Glyceraldehyde 3-phosphate in the cytoplasm. 2-Deoxy-D-ribose-5-phosphate acetaldehyde-lyase (EC 4.1.2.4), encoded by MHP168L_RS02865. MetaNetX MNXR50871.
- D-Erythrose 4-phosphate + D-xylulose 5-phosphate(2-) ⇌ D-Fructose 6-phosphate + Glyceraldehyde 3-phosphate in the cytoplasm. Transketolase (EC 2.2.1.1), encoded by 1116211.4.498_42.peg. KEGG R01830; MetaNetX MNXR104869.
- ATP + Sedoheptulose 7-phosphate → ADP + proton + Sedoheptulose 1,7-bisphosphate in the cytoplasm. ATPSedoheptulose 7-phosphate 1-phosphotransferase (EC 2.7.1.11), encoded by MHP168L_RS01030 or WP_014579656.1. MetaNetX MNXR4174.
- Sedoheptulose 1,7-bisphosphate ⇌ Dihydroxyacetone phosphate + D-Erythrose 4-phosphate in the cytoplasm. Sedoheptulose 1,7-bisphosphate D-glyceraldehyde-3-phosphate-lyase (EC 4.1.2.13), encoded by MHP168L_RS00070. MetaNetX MNXR2186.
- D-ribulose 5-phosphate(2-) ⇌ D-xylulose 5-phosphate(2-) in the cytoplasm. Ribulose 5-Phosphate 3-Epimerase (EC 5.1.3.1), encoded by WP_044278012.1 or MHP168L_RS00820 or WP_016340192.1 or MHP168L_RS03025 or WP_044278034.1. KEGG R01529; MetaNetX MNXR104083.
- 2-Deoxy-D-ribose 1-phosphate ⇌ 2-deoxy-D-ribose 5-phosphate(2-) in the cytoplasm. 2-Deoxy-D-Ribose 1-Phosphate 1, 5-Phosphomutase Ec:5.4.2.7, encoded by MHP168L_RS00765 or MHP168L_RS00770 or WP_016340191.1. MetaNetX MNXR4396.

Subsystem: Pentose phosphate pathway